Clusters of the STRING functional association network
Organism: Roseburia intestinalis

Resolvase, N terminal domain: CUM80017.1, CUM80035.1, CUM80057.1, CUM80074.1, CUM80089.1
Mixed, incl. Homologous recombination, and Helicase activity: addB, addA, tgt, recQ, helD, polC_1, queA, polA, CUM79708.1, CUM80143.1, uvrA_1, polC_2, xerC_2, CUM89565.1, dnaX_1, ruvA, ruvB, recG, uvrC, kaiC, uvrB, uvrA_2, CUN04763.1, recX, recA, CUN10092.1, pth, mfd, polC_3, topB_2, CUN14696.1, dnaX_2, yjcD, comM, smf, topA, codY, dinG, pcrA_2, dnaE, sbcC, sbcD, CUN28507.1, dnaA, dnaN, CUN29436.1, recF, gyrB, gyrA_2, CUN30778.1, recR
Mixed, incl. Deubiquitinase activity, and Recombinase: CUN23558.1, CUN23571.1, CUN23577.1, CUN23586.1, CUN23594.1, CUN23603.1, tnpR_3, CUN23621.1, tnpR_4, CUN23643.1, CUN23654.1
Mixed, incl. RNA-templated DNA biosynthetic process, and Endonuclease activity: CUN23571.1, CUN23577.1, CUN23586.1, CUN23594.1, CUN23603.1
Deubiquitinase activity, and Recombinase: tnpR_3, CUN23621.1, tnpR_4, CUN23643.1, CUN23654.1
Mixed, incl. Homologous recombination, and Nucleotide excision repair: helD, polC_1, uvrA_1, polC_2, CUM89565.1, dnaX_1, recG, uvrC, kaiC, uvrB, uvrA_2, CUN04763.1, recX, recA, pth, mfd, polC_3, dnaX_2, yjcD, comM, smf, topA, codY, pcrA_2, dnaE, dnaA, dnaN, CUN29436.1, recF, gyrB, gyrA_2, recR
Homologous recombination, and Nucleotide excision repair: helD, polC_1, uvrA_1, polC_2, CUM89565.1, dnaX_1, recG, uvrC, kaiC, uvrB, uvrA_2, recX, recA, pth, mfd, polC_3, dnaX_2, yjcD, pcrA_2, dnaE, dnaA, dnaN, CUN29436.1, recF, gyrB, gyrA_2, recR
Mixed, incl. mRNA interferase PemK-like, and Resolvase, N terminal domain: ndoA_2, CUN30739.1, CUN30744.1, CUN30749.1, ndoA_3, CUN30758.1, CUN30763.1, CUN30768.1, CUN30773.1, nudG_2, CUN30787.1, CUN30795.1, CUN30800.1, CUN30805.1, CUN30810.1, CUN30818.1, CUN30823.1, CUN30827.1, CUN32373.1
Mixed, incl. mRNA interferase PemK-like: ndoA_2, CUN30739.1, CUN30744.1, CUN30749.1, ndoA_3, CUN30758.1
DNA-directed DNA polymerase activity, and DNA topoisomerase, type IIA-like domain superfamily: polC_1, polC_2, CUM89565.1, dnaX_1, polC_3, dnaX_2, dnaE, dnaA, dnaN, CUN29436.1, recF, gyrB, gyrA_2, recR
Mixed, incl. Iron-sulfur cluster binding: CUN30805.1, CUN30810.1, CUN30818.1, CUN30823.1, CUN30827.1
DNA-directed DNA polymerase activity: polC_1, polC_2, dnaX_1, polC_3, dnaX_2, dnaE
Mostly uncharacterized, incl. SpoVG, and Bacteriocin precursor, CLI3235 family, putative: xerD_2, CUN07357.1, CUN07402.1, spoVG_3, CUN32385.1, CUN32386.1, CUN32388.1, CUN32390.1, CUN32392.1, CUN32402.1, spoVG_5, CUN32409.1, CUN32412.1, CUN32416.1, ydeM_4, CUN32423.1, CUN32426.1
Infection with Mycobacterium tuberculosis, and Extracellular region: CUN32385.1, CUN32386.1, CUN32388.1, CUN32390.1, CUN32392.1
Mixed, incl. Bacteriocin precursor, CLI3235 family, putative, and Conserved hypothetical protein CHP04066, peptide maturation system: CUN32412.1, CUN32416.1, ydeM_4, CUN32423.1, CUN32426.1
Mostly uncharacterized, incl. Bacterial repeat domain, and PIN-like domain superfamily: CUM81777.1, CUM81797.1, CUM81808.1, CUM81821.1, CUM81837.1, CUM81853.1, CUM94569.1, CUM94586.1, CUM94603.1, CUM94625.1, CUM94647.1, CUM94664.1, CUM94684.1, CUM94705.1, CUM94722.1, CUM94747.1, CUM94800.1, CUM94818.1, CUM94834.1
Mostly uncharacterized, incl. Bacterial repeat domain, and Repeats in polycystic kidney disease 1 (PKD1) and other proteins: CUM94569.1, CUM94586.1, CUM94603.1, CUM94625.1, CUM94647.1, CUM94664.1, CUM94684.1, CUM94705.1, CUM94722.1, CUM94747.1, CUM94800.1, CUM94818.1, CUM94834.1
Mixed, incl. Repeats in polycystic kidney disease 1 (PKD1) and other proteins, and Type II/IV secretion system protein: CUM94603.1, CUM94625.1, CUM94647.1, CUM94664.1, CUM94684.1, CUM94705.1, CUM94722.1, CUM94747.1
Mixed, incl. PIN-like domain superfamily, and C-5 cytosine methyltransferase: CUM81777.1, CUM81797.1, CUM81808.1, CUM81821.1, CUM81837.1
Mixed, incl. Helix-turn-helix, and Helix-turn-helix XRE-family like proteins: CUM94380.1, CUM94400.1, CUM94412.1, CUM94438.1, CUM94450.1, CUM94467.1, CUM94483.1, CUM94501.1, CUM94515.1, CUM94531.1, CUM94549.1
Mixed, incl. Helix-turn-helix XRE-family like proteins: CUM94450.1, CUM94467.1, CUM94483.1, CUM94501.1, CUM94515.1
Mixed, incl. Domain of unknown function DUF4367, and RNA polymerase sigma-70 like: CUN32043.1, CUN32046.1, CUN32049.1, CUN32053.1, CUN32056.1, CUN32059.1
Mixed, incl. Helix-turn-helix domain, and Core-binding (CB) domain: xerC_4, CUN30987.1, CUN30993.1, CUN30996.1, CUN30999.1
Mixed, incl. Type II/IV secretion system protein, and Ribosomal protein: CUM69826.1, CUM69845.1, CUM69861.1, CUM69881.1, CUM69896.1
Mixed, incl. DNA topoisomerase, type IIA-like domain superfamily, and RecF/RecN/SMC, N-terminal: dnaA, dnaN, CUN29436.1, recF, gyrB, gyrA_2
Mixed, incl. Extracellular region, and Protein of unknown function DUF3879: CUM96421.1, tnpA, CUN10804.1, CUN11894.1, CUN11907.1, CUN30686.1, CUN30693.1, ylqB, CUN30706.1, CUN30712.1, CUN30719.1, yfdH_3, CUN32036.1, CUN32039.1, wapA_1, CUN32193.1, CUN32721.1, CUN32723.1, CUN32726.1, CUN32727.1
Mostly uncharacterized, incl. Metallopeptidase, catalytic domain superfamily, and Accessory gene regulator B: CUM96421.1, CUN11894.1, CUN11907.1, CUN30686.1, CUN30693.1, ylqB, CUN30706.1, CUN30712.1, CUN30719.1, CUN32036.1, CUN32039.1
Mixed, incl. Accessory gene regulator B, and Staphylococcal AgrD: CUN30686.1, CUN30693.1, ylqB, CUN30706.1, CUN30712.1, CUN30719.1
Mixed, incl. Metallopeptidase, catalytic domain superfamily, and Metalloprotease: CUM96421.1, CUN11894.1, CUN11907.1, CUN32036.1, CUN32039.1
Mixed, incl. Rhs repeat-associated core, and Transposase IS200 like: tnpA, CUN10804.1, yfdH_3, wapA_1, CUN32193.1
Transmembrane signaling receptor activity, and Signal: CUN32326.1, CUN32328.1, CUN32331.1, CUN32333.1, CUN32335.1
Mostly uncharacterized, incl. Protein of unknown function DUF6033, and Staphylococcal AgrD: CUN23734.1, CUN23744.1, CUN23755.1, CUN23766.1, CUN23775.1, CUN23785.1, CUN23793.1, CUN23802.1, CUN23811.1, CUN23819.1, CUN23828.1
Mixed, incl. Protein of unknown function DUF6033: CUN23755.1, CUN23766.1, CUN23775.1, CUN23785.1, CUN23793.1
Nucleotide excision repair, and DNA recombination and repair protein RecA-like, ATP-binding domain: helD, uvrA_1, recG, uvrC, kaiC, uvrB, uvrA_2, recX, recA, pth, mfd, yjcD, pcrA_2
Excinuclease ABC activity, and UvrD/REP helicase N-terminal domain: helD, uvrA_1, uvrC, uvrB, uvrA_2, yjcD, pcrA_2
Mixed, incl. Helix-turn-helix XRE-family like proteins: CUM94858.1, CUM94875.1, CUM94890.1, CUM94906.1, CUM94928.1
Uncharacterized: CUN31014.1, CUN31018.1, CUN31023.1, CUN31027.1, CUN31031.1, CUN31034.1
Mixed, incl. Staphylococcal AgrD: CUN32573.1, CUN32576.1, CUN32580.1, CUN32583.1, CUN32587.1
DNA-mediated transformation, and Subunit ChlI of Mg-chelatase: CUN04763.1, comM, smf, topA, codY
Mixed, incl. PD-(D/E)XK endonuclease-like domain superfamily, and Helicase superfamily c-terminal domain: addB, addA, polA, CUM79708.1, CUM80143.1, CUN10092.1, dinG, sbcC, sbcD, CUN28507.1, CUN30778.1
